Organism: Terrihabitans soli. Proteins placed by automatic annotation (unreviewed entries).

Sub-pathway: glycine from L-serine
Step 1 of 1: glycine hydroxymethyltransferase (EC 2.1.2.1). Genes: glyA (IZ6_13590, A0A6S6QJY2)
  (6R)-5,10-methylene-5,6,7,8-tetrahydrofolate + glycine + H2O = (6S)-5,6,7,8-tetrahydrofolate + L-serine [RHEA:15481]

Pathway: glycine biosynthesis (amino-acid biosynthesis) in Terrihabitans soli.
